# primary autosomal recessive microcephaly 11

Organism: Mus musculus
Source: Rat Genome Database disease ontology annotations
Evidence codes: ISO sequence orthology

A primary autosomal recessive microcephaly that has material basis in homozygous or compound heterozygous mutation in the PHC1 gene on chromosome 12p13.

Genes annotated directly (1):
- Phc1 (polyhomeotic 1): ISO from OMIM; ISO from ClinVar PMID:25741868

Identifier: DOID:0070287
Synonyms: MCPH11; PHC1-RELATED CONDITION
Parent terms: is a autosomal recessive primary microcephaly
